EMBL GEMs Microbacterium chocolatum SIT 101: Transport, Outer Membrane Porin
Organism: Microbacterium chocolatum SIT 101
44 reactions and 2 genes.
The model file names no subsystems; reactions are grouped by the subsystem or pathway that their identifiers have in BiGG, VMH, KEGG or MetaCyc, so a group may be only a fragment of its pathway.

1. 3 hydroxyphenylacetic acid transport via diffusion extracellular to periplasm (3hoxpactex)
   3 Hydroxyphenylacetic acid [extracellular space] <=> 3 Hydroxyphenylacetic acid [periplasm]
   Genes: WP_053548759.1 or WP_053548871.1

2. D-alanyl-D-alanine (DalaDala) transport via diffusion (extracellular to periplasm) (ALAALAtex)
   D-Alanyl-D-alanine [extracellular space] <=> D-Alanyl-D-alanine [periplasm]

3. AMP transport via diffusion (extracellular to periplasm) (AMPtex)
   AMP [extracellular space] <=> AMP [periplasm]

4. L-aspartate transport via diffusion (extracellular to periplasm) (ASPtex)
   L-Aspartate [extracellular space] <=> L-Aspartate [periplasm]

5. Cadmium (Cd+2) transport via diffusion (extracellular to periplasm) (CD2tex)
   Cadmium [extracellular space] <=> Cadmium [periplasm]

6. L-Cysteinylglycine transport via diffusion (extracellular to periplasm) (CGLYtex)
   Cys-Gly [extracellular space] <=> Cys-Gly [periplasm]

7. CMP transport via diffusion (extracellular to periplasm) (CMPtex)
   CMP [extracellular space] <=> CMP [periplasm]

8. DAMP transport via diffusion (extracellular to periplasm) (DAMPtex)
   DAMP [extracellular space] <=> DAMP [periplasm]

9. D-arabinose transport via diffusion (extracellular to periplasm) (DARBtex)
   D Arabinose [extracellular space] <=> D Arabinose [periplasm]
   Genes: WP_053548759.1 or WP_053548871.1

10. Decanoate transport via diffusion (extracellular to periplasm) (DCAtex)
   Decanoate (n-C10:0) [extracellular space] <=> Decanoate (n-C10:0) [periplasm]

11. DCMP transport via diffusion (extracellular to periplasm) (DCMPtex)
   DCMP [extracellular space] <=> DCMP [periplasm]

12. DGMP transport via diffusion (extracellular to periplasm) (DGMPtex)
   DGMP [extracellular space] <=> DGMP [periplasm]

13. Deoxyguanosine transport via diffusion (extracellular to periplasm) (DGSNtex)
   Deoxyguanosine [extracellular space] <=> Deoxyguanosine [periplasm]

14. DTMP transport via diffusion (extracellular to periplasm) (DTMPtex)
   DTMP [extracellular space] <=> DTMP [periplasm]

15. Iron (II) transport via diffusion (extracellular to periplasm) (FE2tex)
   Fe2+ [extracellular space] <=> Fe2+ [periplasm]

16. Iron (III) transport via diffusion (extracellular to periplasm) (FE3tex)
   Fe3+ [extracellular space] <=> Fe3+ [periplasm]

17. Formamide transport via diffusion extracellular to periplasm (FOAMtex)
   Formamide [extracellular space] <=> Formamide [periplasm]
   Genes: WP_053548871.1

18. D-fructose transport via diffusion (extracellular to periplasm) (FRUtex)
   D-Fructose [extracellular space] <=> D-Fructose [periplasm]

19. Glucose transport via diffusion (extracellular to periplasm) (GLCtex)
   D-Glucose [extracellular space] <=> D-Glucose [periplasm]

20. L-glutamine transport via diffusion (extracellular to periplasm) (GLNtex)
   L-Glutamine [extracellular space] <=> L-Glutamine [periplasm]

21. L-glutamate transport via diffusion (extracellular to periplasm) (GLUtex)
   L-Glutamate [extracellular space] <=> L-Glutamate [periplasm]

22. GMP transport via diffusion (extracellular to periplasm) (GMPtex)
   GMP [extracellular space] <=> GMP [periplasm]

23. Guanosine transport via diffusion (extracellular to periplasm) (GSNtex)
   Guanosine [extracellular space] <=> Guanosine [periplasm]

24. H2O transport via diffusion (extracellular to periplasm) (H2Otex)
   H2O [extracellular space] <=> H2O [periplasm]
   Genes: none (spontaneous)

25. 3-hydroxycinnamic acid transport via diffusion (extracellular to periplasm) (HCINNMtex)
   3-hydroxycinnamic acid [extracellular space] <=> 3-hydroxycinnamic acid [periplasm]

26. Mercury (Hg+2) transport via diffusion (extracellular to periplasm) (HG2tex)
   Hg2+ [extracellular space] <=> Hg2+ [periplasm]

27. IMP transport via diffusion (extracellular to periplasm) (IMPtex)
   IMP [extracellular space] <=> IMP [periplasm]

28. Magnesium (Mg+2) transport via diffusion (extracellular to periplasm) (MG2tex)
   Magnesium [extracellular space] <=> Magnesium [periplasm]

29. Methanesulfonate transport via diffusion (extracellular to periplasm) (MSO3tex)
   Methanesulfonate [extracellular space] <=> Methanesulfonate [periplasm]

30. Ammonia transport via diffusion (extracellular to periplasm) (NH4tex)
   Ammonium [extracellular space] <=> Ammonium [periplasm]
   Genes: none (spontaneous)

31. Oxaloacetate transport via diffusion extracellular to periplasm (OAAtex), EC 5.3.2.2
   Oxaloacetate [extracellular space] <=> Oxaloacetate [periplasm]
   Genes: WP_053548871.1

32. Octanoate transport via diffusion (extracellular to periplasm) (OCTAtex)
   Octanoate (n-C8:0) [extracellular space] <=> Octanoate (n-C8:0) [periplasm]

33. L-Prolinylglycine transport via diffusion (extracellular to periplasm) (PROGLYtex)
   L-Prolinylglycine [extracellular space] <=> L-Prolinylglycine [periplasm]

34. L-proline transport via diffusion (extracellular to periplasm) (PROtex)
   L-Proline [extracellular space] <=> L-Proline [periplasm]

35. Putrescine transport via diffusion (extracellular to periplasm) (PTRCtex)
   Putrescine [extracellular space] <=> Putrescine [periplasm]

36. Shikimate transport via diffusion (extracellular to periplasm) (SKMtex)
   Shikimate [extracellular space] <=> Shikimate [periplasm]

37. Sucrose transport transport via diffusion (extracellular to periplasm) (SUCRtex)
   Sucrose [extracellular space] <=> Sucrose [periplasm]

38. Taurine transport via diffusion (extracellular to periplasm) (TAURtex)
   Taurine [extracellular space] <=> Taurine [periplasm]

39. Tetrathionate transport via diffusion extracellular to periplasm (TETtex)
   Tetrathionate [extracellular space] <=> Tetrathionate [periplasm]
   Genes: WP_053548871.1

40. L-threonine transport via diffusion (extracellular to periplasm) (THRtex)
   L-Threonine [extracellular space] <=> L-Threonine [periplasm]

41. Thiosulfate transport via diffusion (extracellular to periplasm) (TSULtex)
   Thiosulfate [extracellular space] <=> Thiosulfate [periplasm]

42. UMP transport via diffusion (extracellular to periplasm) (UMPtex)
   UMP [extracellular space] <=> UMP [periplasm]

43. XMP transport via diffusion (extracellular to periplasm) (XMPtex)
   Xanthosine 5'-phosphate [extracellular space] <=> Xanthosine 5'-phosphate [periplasm]

44. Xanthosine transport via diffusion (extracellular to periplasm) (XTSNtex)
   Xanthosine [extracellular space] <=> Xanthosine [periplasm]